# Sulfur metabolism - Tardibacter chloracetimidivorans
KEGG pathway sphj00920
Organism: Tardibacter chloracetimidivorans (Prokaryotes > Bacteria > Alphaproteobacteria > Tardibacter)
Genes are placed on KEGG's reference pathway by orthology. The organism may not use every step.
Class: Metabolism > Energy metabolism

Assimilatory sulfate reduction, sulfate => H2S (module M00176, complete in this genome):
(1) Sulfate <=> Adenylyl sulfate. ATP + Sulfate <=> Diphosphate + Adenylyl sulfate (R00529, EC 2.7.7.4). Catalysed by bifunctional enzyme CysN/CysC: BSL82_05280; sulfate adenylyltransferase subunit 2: BSL82_05285, BSL82_14645.
(2) Adenylyl sulfate => 3'-Phosphoadenylyl sulfate. ATP + Adenylyl sulfate <=> ADP + 3'-Phosphoadenylyl sulfate (R00509, EC 2.7.1.25). Catalysed by bifunctional enzyme CysN/CysC: BSL82_05280.
(3) 3'-Phosphoadenylyl sulfate => Sulfite. Thioredoxin + 3'-Phosphoadenylyl sulfate <=> Thioredoxin disulfide + Sulfite + Adenosine 3',5'-bisphosphate (R02021, EC 1.8.4.8). Catalysed by phosphoadenosine phosphosulfate reductase: BSL82_09075.
(4) Sulfite <=> Hydrogen sulfide. Hydrogen sulfide + 3 NADP+ + 3 H2O <=> Sulfite + 3 NADPH + 3 H+ (R00858, EC 1.8.1.2). Catalysed by sulfite reductase (NADPH) flavoprotein alpha-component: BSL82_04540, BSL82_05120; sulfite reductase (NADPH) hemoprotein beta-component: BSL82_09085, BSL82_05125.

Cysteine biosynthesis, serine => cysteine (module M00021, complete in this genome):
(1) L-Serine => O-Acetyl-L-serine. L-Serine + Acetyl-CoA <=> O-Acetyl-L-serine + CoA (R00586, EC 2.3.1.30). Catalysed by serine O-acetyltransferase: BSL82_06525.
(2) O-Acetyl-L-serine + Hydrogen sulfide => L-Cysteine. O-Acetyl-L-serine + Hydrogen sulfide <=> L-Cysteine + Acetate (R00897, EC 2.5.1.47). Catalysed by cysteine synthase: BSL82_08255, BSL82_15040.

Dimethylsulfoniopropionate (DMSP) degradation, demethylation pathway, DMSP => methanethiol (module M00990, partly present):
(1) S,S-Dimethyl-beta-propiothetin => 3-(Methylthio)propanoate. Reaction R10333. No gene is listed for this step.
(2) 3-(Methylthio)propanoate => 3-(Methylthio)propanoyl-CoA. ATP + 3-(Methylthio)propanoate + CoA <=> AMP + Diphosphate + 3-(Methylthio)propanoyl-CoA (R10820, EC 6.2.1.44). Catalysed by 3-(methylthio)propionyl---CoA ligase: BSL82_10740.
(3) 3-(Methylthio)propanoyl-CoA => 3-(Methylthio)acryloyl-CoA. 3-(Methylthio)propanoyl-CoA + Acceptor <=> 3-(Methylthio)acryloyl-CoA + Reduced acceptor (R11130, EC 1.3.99.41). Catalysed by 3-(methylsulfanyl)propanoyl-CoA dehydrogenase: BSL82_05435.
(4) 3-(Methylthio)acryloyl-CoA => Methanethiol + Acetaldehyde. Reaction R10936. No gene is listed for this step.

Further reactions:
- 3'-Phosphoadenylyl sulfate => Adenylyl sulfate. 3'-Phosphoadenylyl sulfate + H2O <=> Adenylyl sulfate + Orthophosphate (R00508, EC 3.1.3.7). Catalysed by 3'(2'), 5'-bisphosphate nucleotidase: BSL82_05275.
- O-Succinyl-L-homoserine + Hydrogen sulfide => Succinate + L-Homocysteine. O-Succinyl-L-homoserine + Hydrogen sulfide <=> L-Homocysteine + Succinate (R01288, EC 2.5.1.48, 2.5.1.-). Catalysed by cystathionine gamma-synthase: BSL82_05130; O-succinylhomoserine sulfhydrylase: BSL82_00440.
- Hydrogen sulfide => Polysulfide. n Hydrogen sulfide + n Quinone <=> Polysulfide + n Hydroquinone (R10152, EC 1.8.5.4). Catalysed by sulfide:quinone oxidoreductase: BSL82_02865.
- Methanethiol => Dimethyl sulfide. S-Adenosyl-L-methionine + Methanethiol <=> S-Adenosyl-L-homocysteine + Dimethyl sulfide (R11546, EC 2.1.1.334). Catalysed by methanethiol S-methyltransferase: BSL82_06745, BSL82_19500.

Modules complete in this genome:
- Cysteine biosynthesis, serine => cysteine (M00021)
- Assimilatory sulfate reduction, sulfate => H2S (M00176)
